EMBL GEMs Streptomyces yerevanensis NRRL B 16943: Polyprenyl Metabolism
Organism: Streptomyces yerevanensis NRRL B 16943
4 reactions and 1 gene.
The model file names no subsystems; reactions are grouped by the subsystem or pathway that their identifiers have in BiGG, VMH, KEGG or MetaCyc, so a group may be only a fragment of its pathway.

1. DCPDPS
   Farnesyl diphosphate + 7 Isopentenyl diphosphate => 7 Diphosphate + (E,E,E,E,E,E,E,Z,Z) Decaprenyl diphosphate  (cytosol)

2. UDPDPS2
   Isopentenyl diphosphate + (E,E,E,E,E,E,E,Z,Z) Decaprenyl diphosphate => Diphosphate + Undecaprenyl diphosphate  (cytosol)
   Genes: WP_033320862.1

3. Decaprenyl synthase (DPPS), EC 2.5.1.91
   Farnesyl diphosphate + 7 Isopentenyl diphosphate => 7 Diphosphate + All trans Decaprenyl diphosphate  (cytosol)

4. Undecaprenyl-diphosphate synthase (UDPDPS)
   Isopentenyl diphosphate + All trans Decaprenyl diphosphate => Diphosphate + Undecaprenyl diphosphate  (cytosol)
   Genes: WP_033320862.1